MapMan bin: Nutrient uptake > metal homeostasis > iron > iron storage > non-haem ferritin
Species: Brachypodium distachyon
Database: MapMan bin assignment (PLAZA 5.0)
Identifier: 25.4.2.4.1
Parent bin: Nutrient uptake > metal homeostasis > iron > iron storage

Genes assigned to this bin (1):
- LOC100837024 (ferritin-1, chloroplastic)
